CDP-diacylglycerol biosynthesis in Sulfurovum lithotrophicum

Class: Phospholipid metabolism. Proteins placed by automatic annotation (unreviewed entries).

Sub-pathway: CDP-diacylglycerol from sn-glycerol 3-phosphate
Step 3 of 3: phosphatidate cytidylyltransferase (EC 2.7.7.41). Genes: YH65_01280 (A0A7U4RPV2)
  a 1,2-diacyl-sn-glycero-3-phosphate + CTP + H(+) = a CDP-1,2-diacyl-sn-glycerol + diphosphate [RHEA:16229]
